Organism: Calotropis gigantea
Source: CgiganteaCyc enzyme list, placed on PMN pathways by enzyme name (computationally predicted pathway/genome database)

Reaction steps:
1. (1S,2R)-1-C-(indol-3-yl)glycerol 3-phosphate => indole + D-glyceraldehyde 3-phosphate (EC 4.1.2.8)
   enzyme: indoleglycerol phosphate aldolase, encoded by CAL_G001231, CAL_G013389, CAL_G016283, CAL_G002866
2. indole + dioxygen + a reduced [NADPH-hemoprotein reductase] => indolin-2-one + an oxidized [NADPH-hemoprotein reductase] + H2O (EC 1.14.14.153)
   no enzyme is linked to this step in the database
3. indolin-2-one + dioxygen + a reduced [NADPH-hemoprotein reductase] => 3-hydroxyindolin-2-one + an oxidized [NADPH-hemoprotein reductase] + H2O (EC 1.14.14.157)
   no enzyme is linked to this step in the database
4. 3-hydroxyindolin-2-one + dioxygen + a reduced [NADPH-hemoprotein reductase] => HBOA + an oxidized [NADPH-hemoprotein reductase] + H2O (EC 1.14.14.109)
   no enzyme is linked to this step in the database
5. HBOA + dioxygen + a reduced [NADPH-hemoprotein reductase] => DIBOA + an oxidized [NADPH-hemoprotein reductase] + H2O + H+ (EC 1.14.14.110)
   no enzyme is linked to this step in the database
6. UDP-α-D-glucose + DIBOA => DIBOA-β-D-glucoside + UDP (EC 2.4.1.202)
   no enzyme is linked to this step in the database

Genes (4): CAL_G001231, CAL_G013389, CAL_G016283, CAL_G002866

The pathway described above is: DIBOA-glucoside biosynthesis

Identifier: PWY-6949
Synonyms: DIBOA biosynthesis; DIBOA-Glc biosynthesis
Pathway class: Phytoalexin Biosynthesis
Linked pathways: DIMBOA-glucoside biosynthesis
Expected taxonomic range: Magnoliopsida
Expected taxonomic range: Magnoliopsida
References: PMID 11556781, 10385992, 12620350, 9235894, 18192444, 19577780, 10804466, 12239364

Summary (from the reference record of this pathway):
General Background Benzoxazinoids were identified in the early 1960s as secondary metabolites of the grasses (including the major agricultural crops maize (Zea mays), wheat (Triticum aestivum), and rye (Secale cereale)) that function as natural pesticides and exhibit allelopathic properties [PMID 10804466]. Benzoxazinoids are synthesized in two subfamilies of the Poaceae and sporadically in single species of the dicots [PMID 19577780]. They play an important role in defense against pests such as insects, pathogenic fungi and bacteria. The most common benzoxazinoids are DIBOA and DIMBOA. Since the aglycone benzoxazinoids are autotoxic, they are stored in glucosylated forms that have reduced chemical reactivity [PMID 10804466]. The glucosides are stored in the vacuoles [PMID 12239364]. This allows the plants to store the toxic compounds in anticipation of pathogen attacks, prompting the suggestion to name these compounds "phytoanticipins". About This Pathway The synthesis of benzoxazinoids starts with the cleavage of indole-3-glycerol phosphate (an intermediate in tryptophan biosynthesis) to form indole. Indole is a volatile compound and can be used, in conjunction with several terpenoids, to form cocktails of volatile products that are used in parasitic defense [PMID 11556781]. However, indole can be directed to the pathway described here, where is it converted into benzoxazinoids by a series of cytochrome P450-dependent monooxygenases. In successive reactions catalyzed by Bx2, Bx3, Bx4 and Bx5 four oxygen atoms are introduced into the indole moiety, producing DIBOA, whichis glucosylated by the enzymes Bx8 and Bx9, forming DIBOA-β-D-glucoside. DIBOA is the main benzoxazinoid in barley. Some plants, like maize, continue by modifying DIBOA-β-D-glucoside into DIMBOA-β-D-glucoside. This is described in pathway DIMBOA-glucoside biosynthesis.
